Organism: Oryza sativa Indica Group
Source: PlantRegMap
Method: promoter scan with the factor's binding motif, no further support

Genes with the motif in their promoter (759):
BGIOSGA000001, BGIOSGA000034, BGIOSGA000036, BGIOSGA000119, BGIOSGA000194, BGIOSGA000195, BGIOSGA000258, BGIOSGA000550, BGIOSGA000564, BGIOSGA000621, BGIOSGA000652, BGIOSGA000668, BGIOSGA000701, BGIOSGA000764, BGIOSGA000928, BGIOSGA000988, BGIOSGA001088, BGIOSGA001153, BGIOSGA001341, BGIOSGA001357, BGIOSGA001423, BGIOSGA001430, BGIOSGA001505, BGIOSGA001510, BGIOSGA001515,
BGIOSGA001518, BGIOSGA001555, BGIOSGA001560, BGIOSGA001587, BGIOSGA001633, BGIOSGA001667, BGIOSGA001705, BGIOSGA001712, BGIOSGA001855, BGIOSGA001857, BGIOSGA001866, BGIOSGA001870, BGIOSGA001885, BGIOSGA001920, BGIOSGA001975, BGIOSGA002009, BGIOSGA002104, BGIOSGA002144, BGIOSGA002182, BGIOSGA002212, BGIOSGA002277, BGIOSGA002312, BGIOSGA002330, BGIOSGA002333, BGIOSGA002444,
BGIOSGA002490, BGIOSGA002524, BGIOSGA002531, BGIOSGA002588, BGIOSGA002596, BGIOSGA002635, BGIOSGA002645, BGIOSGA002684, BGIOSGA002723, BGIOSGA002854, BGIOSGA002859, BGIOSGA002867, BGIOSGA003031, BGIOSGA003140, BGIOSGA003231, BGIOSGA003270, BGIOSGA003300, BGIOSGA003311, BGIOSGA003313, BGIOSGA003338, BGIOSGA003413, BGIOSGA003414, BGIOSGA003455, BGIOSGA003471, BGIOSGA003647,
BGIOSGA003651, BGIOSGA003766, BGIOSGA003874, BGIOSGA003909, BGIOSGA003910, BGIOSGA003937, BGIOSGA004022, BGIOSGA004029, BGIOSGA004072, BGIOSGA004123, BGIOSGA004216, BGIOSGA004274, BGIOSGA004315, BGIOSGA004320, BGIOSGA004351, BGIOSGA004589, BGIOSGA005050, BGIOSGA005062, BGIOSGA005084, BGIOSGA005280, BGIOSGA005318, BGIOSGA005319, BGIOSGA005337, BGIOSGA005490, BGIOSGA005712,
BGIOSGA005731, BGIOSGA005744, BGIOSGA005774, BGIOSGA005904, BGIOSGA006006, BGIOSGA006071, BGIOSGA006248, BGIOSGA006255, BGIOSGA006325, BGIOSGA006400, BGIOSGA006410, BGIOSGA006485, BGIOSGA006488, BGIOSGA006523, BGIOSGA006588, BGIOSGA006645, BGIOSGA006719, BGIOSGA006728, BGIOSGA006735, BGIOSGA006765, BGIOSGA006823, BGIOSGA006939, BGIOSGA006974, BGIOSGA007019, BGIOSGA007048,
BGIOSGA007074, BGIOSGA007128, BGIOSGA007142, BGIOSGA007228, BGIOSGA007248, BGIOSGA007294, BGIOSGA007297, BGIOSGA007321, BGIOSGA007331, BGIOSGA007501, BGIOSGA007519, BGIOSGA007603, BGIOSGA007686, BGIOSGA007695, BGIOSGA007731, BGIOSGA007809, BGIOSGA007810, BGIOSGA007812, BGIOSGA007815, BGIOSGA007826, BGIOSGA007843, BGIOSGA007926, BGIOSGA007935, BGIOSGA007965, BGIOSGA008074,
BGIOSGA008195, BGIOSGA008268, BGIOSGA008487, BGIOSGA008496, BGIOSGA008499, BGIOSGA008548, BGIOSGA008704, BGIOSGA008869, BGIOSGA008895, BGIOSGA008896, BGIOSGA008959, BGIOSGA009138, BGIOSGA009170, BGIOSGA009187, BGIOSGA009229, BGIOSGA009248, BGIOSGA009279, BGIOSGA009281, BGIOSGA009308, BGIOSGA009312, BGIOSGA009322, BGIOSGA009351, BGIOSGA009352, BGIOSGA009389, BGIOSGA009450,
BGIOSGA009451, BGIOSGA009478, BGIOSGA009574, BGIOSGA009670, BGIOSGA009712, BGIOSGA009769, BGIOSGA009770, BGIOSGA009778, BGIOSGA009803, BGIOSGA009809, BGIOSGA009956, BGIOSGA009967, BGIOSGA010019, BGIOSGA010020, BGIOSGA010042, BGIOSGA010164, BGIOSGA010182, BGIOSGA010228, BGIOSGA010239, BGIOSGA010260, BGIOSGA010325, BGIOSGA010371, BGIOSGA010387, BGIOSGA010421, BGIOSGA010438,
BGIOSGA010447, BGIOSGA010533, BGIOSGA010547, BGIOSGA010606, BGIOSGA010716, BGIOSGA010727, BGIOSGA010755, BGIOSGA010759, BGIOSGA010765, BGIOSGA010880, BGIOSGA010899, BGIOSGA010968, BGIOSGA011101, BGIOSGA011161, BGIOSGA011172, BGIOSGA011217, BGIOSGA011255, BGIOSGA011310, BGIOSGA011339, BGIOSGA011365, BGIOSGA011431, BGIOSGA011554, BGIOSGA011623, BGIOSGA011672, BGIOSGA011728,
BGIOSGA011736, BGIOSGA011824, BGIOSGA011878, BGIOSGA011881, BGIOSGA011882, BGIOSGA011890, BGIOSGA011976, BGIOSGA012019, BGIOSGA012072, BGIOSGA012111, BGIOSGA012194, BGIOSGA012226, BGIOSGA012348, BGIOSGA012385, BGIOSGA012429, BGIOSGA012452, BGIOSGA012663, BGIOSGA012764, BGIOSGA012792, BGIOSGA012831, BGIOSGA012883, BGIOSGA012913, BGIOSGA013010, BGIOSGA013173, BGIOSGA013200,
BGIOSGA013204, BGIOSGA013244, BGIOSGA013275, BGIOSGA013276, BGIOSGA013277, BGIOSGA013371, BGIOSGA013434, BGIOSGA013557, BGIOSGA013600, BGIOSGA013636, BGIOSGA013777, BGIOSGA013873, BGIOSGA013879, BGIOSGA014010, BGIOSGA014017, BGIOSGA014042, BGIOSGA014058, BGIOSGA014082, BGIOSGA014104, BGIOSGA014205, BGIOSGA014219, BGIOSGA014222, BGIOSGA014223, BGIOSGA014235, BGIOSGA014244,
BGIOSGA014276, BGIOSGA014303, BGIOSGA014401, BGIOSGA014511, BGIOSGA014572, BGIOSGA014658, BGIOSGA014678, BGIOSGA014716, BGIOSGA014791, BGIOSGA014949, BGIOSGA015074, BGIOSGA015217, BGIOSGA015326, BGIOSGA015420, BGIOSGA015525, BGIOSGA015532, BGIOSGA015545, BGIOSGA015565, BGIOSGA015573, BGIOSGA015599, BGIOSGA015626, BGIOSGA015688, BGIOSGA015726, BGIOSGA015781, BGIOSGA015802,
BGIOSGA015807, BGIOSGA015868, BGIOSGA015879, BGIOSGA015942, BGIOSGA015993, BGIOSGA016034, BGIOSGA016057, BGIOSGA016067, BGIOSGA016102, BGIOSGA016178, BGIOSGA016253, BGIOSGA016306, BGIOSGA016494, BGIOSGA016838, BGIOSGA016925, BGIOSGA016944, BGIOSGA016960, BGIOSGA016997, BGIOSGA017004, BGIOSGA017116, BGIOSGA017229, BGIOSGA017245, BGIOSGA017252, BGIOSGA017275, BGIOSGA017318,
BGIOSGA017353, BGIOSGA017385, BGIOSGA017458, BGIOSGA017581, BGIOSGA017591, BGIOSGA017609, BGIOSGA017709, BGIOSGA017721, BGIOSGA017764, BGIOSGA017787, BGIOSGA017906, BGIOSGA017914, BGIOSGA018013, BGIOSGA018020, BGIOSGA018037, BGIOSGA018076, BGIOSGA018222, BGIOSGA018355, BGIOSGA018501, BGIOSGA018502, BGIOSGA018534, BGIOSGA018579, BGIOSGA018592, BGIOSGA018730, BGIOSGA018735,
BGIOSGA018891, BGIOSGA018958, BGIOSGA019075, BGIOSGA019119, BGIOSGA019160, BGIOSGA019218, BGIOSGA019240, BGIOSGA019254, BGIOSGA019309, BGIOSGA019313, BGIOSGA019373, BGIOSGA019397, BGIOSGA019469, BGIOSGA019481, BGIOSGA019509, BGIOSGA019738, BGIOSGA019772, BGIOSGA020206, BGIOSGA020228, BGIOSGA020310, BGIOSGA020342, BGIOSGA020362, BGIOSGA020548, BGIOSGA020580, BGIOSGA020584,
BGIOSGA020615, BGIOSGA020624, BGIOSGA020663, BGIOSGA020689, BGIOSGA020740, BGIOSGA020800, BGIOSGA020806, BGIOSGA020849, BGIOSGA020851, BGIOSGA020862, BGIOSGA020991, BGIOSGA020995, BGIOSGA020996, BGIOSGA021073, BGIOSGA021091, BGIOSGA021096, BGIOSGA021190, BGIOSGA021192, BGIOSGA021199, BGIOSGA021242, BGIOSGA021266, BGIOSGA021302, BGIOSGA021345, BGIOSGA021363, BGIOSGA021532,
BGIOSGA021551, BGIOSGA021644, BGIOSGA021671, BGIOSGA021744, BGIOSGA021816, BGIOSGA021849, BGIOSGA021884, BGIOSGA021947, BGIOSGA021951, BGIOSGA022083, BGIOSGA022097, BGIOSGA022146, BGIOSGA022251, BGIOSGA022564, BGIOSGA022574, BGIOSGA022584, BGIOSGA022707, BGIOSGA022734, BGIOSGA022742, BGIOSGA022804, BGIOSGA022856, BGIOSGA023025, BGIOSGA023071, BGIOSGA023072, BGIOSGA023096,
BGIOSGA023135, BGIOSGA023153, BGIOSGA023303, BGIOSGA023336, BGIOSGA023458, BGIOSGA023640, BGIOSGA023641, BGIOSGA023662, BGIOSGA023674, BGIOSGA023702, BGIOSGA023838, BGIOSGA023882, BGIOSGA024030, BGIOSGA024065, BGIOSGA024082, BGIOSGA024138, BGIOSGA024147, BGIOSGA024245, BGIOSGA024257, BGIOSGA024371, BGIOSGA024379, BGIOSGA024456, BGIOSGA024477, BGIOSGA024526, BGIOSGA024566,
BGIOSGA024598, BGIOSGA024650, BGIOSGA024730, BGIOSGA024733, BGIOSGA024747, BGIOSGA024757, BGIOSGA024887, BGIOSGA024927, BGIOSGA024985, BGIOSGA025042, BGIOSGA025094, BGIOSGA025133, BGIOSGA025172, BGIOSGA025177, BGIOSGA025194, BGIOSGA025305, BGIOSGA025351, BGIOSGA025376, BGIOSGA025385, BGIOSGA025466, BGIOSGA025488, BGIOSGA025516, BGIOSGA025518, BGIOSGA025525, BGIOSGA025567,
BGIOSGA025862, BGIOSGA025901, BGIOSGA025914, BGIOSGA025954, BGIOSGA026084, BGIOSGA026118, BGIOSGA026197, BGIOSGA026247, BGIOSGA026268, BGIOSGA026299, BGIOSGA026388, BGIOSGA026511, BGIOSGA026642, BGIOSGA026675, BGIOSGA026706, BGIOSGA026736, BGIOSGA026864, BGIOSGA026886, BGIOSGA026948, BGIOSGA026971, BGIOSGA026975, BGIOSGA026985, BGIOSGA027011, BGIOSGA027141, BGIOSGA027190,
BGIOSGA027400, BGIOSGA027462, BGIOSGA027465, BGIOSGA027478, BGIOSGA027482, BGIOSGA027502, BGIOSGA027604, BGIOSGA027677, BGIOSGA027688, BGIOSGA027792, BGIOSGA027900, BGIOSGA027922, BGIOSGA028047, BGIOSGA028051, BGIOSGA028116, BGIOSGA028117, BGIOSGA028216, BGIOSGA028291, BGIOSGA028325, BGIOSGA028328, BGIOSGA028336, BGIOSGA028430, BGIOSGA028468, BGIOSGA028679, BGIOSGA028690,
BGIOSGA028728, BGIOSGA028751, BGIOSGA028795, BGIOSGA028808, BGIOSGA028809, BGIOSGA028842, BGIOSGA028942, BGIOSGA028988, BGIOSGA029033, BGIOSGA029070, BGIOSGA029074, BGIOSGA029105, BGIOSGA029106, BGIOSGA029120, BGIOSGA029121, BGIOSGA029122, BGIOSGA029241, BGIOSGA029276, BGIOSGA029308, BGIOSGA029326, BGIOSGA029334, BGIOSGA029367, BGIOSGA029445, BGIOSGA029522, BGIOSGA029645,
BGIOSGA029655, BGIOSGA029733, BGIOSGA029798, BGIOSGA029843, BGIOSGA029857, BGIOSGA029877, BGIOSGA029969, BGIOSGA029988, BGIOSGA029998, BGIOSGA030010, BGIOSGA030012, BGIOSGA030040, BGIOSGA030069, BGIOSGA030092, BGIOSGA030095, BGIOSGA030133, BGIOSGA030203, BGIOSGA030230, BGIOSGA030237, BGIOSGA030253, BGIOSGA030295, BGIOSGA030344, BGIOSGA030406, BGIOSGA030409, BGIOSGA030447,
BGIOSGA030484, BGIOSGA030515, BGIOSGA030603, BGIOSGA030651, BGIOSGA030689, BGIOSGA030724, BGIOSGA030793, BGIOSGA030818, BGIOSGA030932, BGIOSGA030998, BGIOSGA031025, BGIOSGA031057, BGIOSGA031064, BGIOSGA031292, BGIOSGA031299, BGIOSGA031320, BGIOSGA031347, BGIOSGA031350, BGIOSGA031372, BGIOSGA031412, BGIOSGA031434, BGIOSGA031435, BGIOSGA031440, BGIOSGA031492, BGIOSGA031563,
BGIOSGA031708, BGIOSGA031732, BGIOSGA031753, BGIOSGA031773, BGIOSGA031833, BGIOSGA031926, BGIOSGA031967, BGIOSGA032106, BGIOSGA032116, BGIOSGA032136, BGIOSGA032201, BGIOSGA032216, BGIOSGA032258, BGIOSGA032369, BGIOSGA032376, BGIOSGA032419, BGIOSGA032421, BGIOSGA032423, BGIOSGA032424, BGIOSGA032425, BGIOSGA032485, BGIOSGA032503, BGIOSGA032535, BGIOSGA032552, BGIOSGA032652,
BGIOSGA032660, BGIOSGA032673, BGIOSGA032691, BGIOSGA032706, BGIOSGA032750, BGIOSGA032787, BGIOSGA032866, BGIOSGA032973, BGIOSGA033021, BGIOSGA033125, BGIOSGA033169, BGIOSGA033192, BGIOSGA033328, BGIOSGA033416, BGIOSGA033518, BGIOSGA033533, BGIOSGA033674, BGIOSGA033696, BGIOSGA033764, BGIOSGA033889, BGIOSGA033965, BGIOSGA033983, BGIOSGA034031, BGIOSGA034194, BGIOSGA034219,
BGIOSGA034221, BGIOSGA034247, BGIOSGA034254, BGIOSGA034336, BGIOSGA034347, BGIOSGA034373, BGIOSGA034434, BGIOSGA034439, BGIOSGA034466, BGIOSGA034500, BGIOSGA034503, BGIOSGA034553, BGIOSGA034557, BGIOSGA034560, BGIOSGA034566, BGIOSGA034569, BGIOSGA034572, BGIOSGA034610, BGIOSGA034661, BGIOSGA034731, BGIOSGA034735, BGIOSGA034849, BGIOSGA034948, BGIOSGA035000, BGIOSGA035055,
BGIOSGA035295, BGIOSGA035439, BGIOSGA035532, BGIOSGA035622, BGIOSGA035626, BGIOSGA035668, BGIOSGA035718, BGIOSGA035721, BGIOSGA035828, BGIOSGA035836, BGIOSGA035848, BGIOSGA035917, BGIOSGA035957, BGIOSGA036000, BGIOSGA036019, BGIOSGA036059, BGIOSGA036105, BGIOSGA036124, BGIOSGA036221, BGIOSGA036276, BGIOSGA036282, BGIOSGA036413, BGIOSGA036447, BGIOSGA036448, BGIOSGA036491,
BGIOSGA036502, BGIOSGA036515, BGIOSGA036609, BGIOSGA036619, BGIOSGA036679, BGIOSGA036681, BGIOSGA036686, BGIOSGA036694, BGIOSGA036705, BGIOSGA036709, BGIOSGA036747, BGIOSGA036748, BGIOSGA036791, BGIOSGA036945, BGIOSGA036949, BGIOSGA037016, BGIOSGA037168, BGIOSGA037201, BGIOSGA037244, BGIOSGA037333, BGIOSGA037359, BGIOSGA037370, BGIOSGA037427, BGIOSGA037494, BGIOSGA037557,
BGIOSGA037595, BGIOSGA037605, BGIOSGA037860, BGIOSGA037878, BGIOSGA038188, BGIOSGA038243, BGIOSGA038279, BGIOSGA038412, BGIOSGA038437, BGIOSGA038448, BGIOSGA038538, BGIOSGA038672, BGIOSGA038817, BGIOSGA038967, BGIOSGA039166, BGIOSGA039409, BGIOSGA039448, BGIOSGA039460, BGIOSGA039634, BGIOSGA039716, BGIOSGA039848, BGIOSGA039862, BGIOSGA039923, BGIOSGA039993, BGIOSGA040006,
BGIOSGA040388, BGIOSGA040397, BGIOSGA040485, BGIOSGA040518, BGIOSGA040527, BGIOSGA040532, BGIOSGA040539, BGIOSGA040540, BGIOSGA040541

Regulon: BGIOSGA016852 targets
